Purine biosynthesis in Catenovulum sediminis WS1-A

Genome GCF_007289895.1 (Gammaproteobacteria); 16 of 20 orthologous groups present.

- PurF, Glutamine phosphoribosylpyrophosphate amidotransferase (COG0034; EC 2.4.2.14): FNT16_RS12970 (WP_143871978.1, 504 aa)
  5-phospho-beta-D-ribosylamine + L-glutamate + diphosphate = 5-phospho-alpha-D-ribose 1-diphosphate + L-glutamine + H2O
- PurD, Phosphoribosylamine-glycine ligase (COG0151; EC 6.3.4.13): FNT16_RS08660 (WP_143871219.1, 429 aa)
  5-phospho-beta-D-ribosylamine + glycine + ATP = N(1)-(5-phospho-beta-D-ribosyl)glycinamide + ADP + phosphate + H(+)
- PurN, Folate-dependent phosphoribosylglycinamide formyltransferase (COG0299; EC 2.1.2.2): FNT16_RS12285 (WP_143871857.1, 216 aa)
  N(1)-(5-phospho-beta-D-ribosyl)glycinamide + (6R)-10-formyltetrahydrofolate = N(2)-formyl-N(1)-(5-phospho-beta-D-ribosyl)glycinamide + (6S)-5,6,7,8-tetrahydrofolate + H(+)
- PurU, Formyltetrahydrofolate hydrolase (COG0788; EC 3.5.1.10): FNT16_RS09775 (WP_143871409.1, 283 aa)
  (6R)-10-formyltetrahydrofolate + H2O = (6S)-5,6,7,8-tetrahydrofolate + formate + H(+)
- PurL1, Phosphoribosylformylglycinamidine (FGAM) synthase, synthetase domain (COG0046; EC 6.3.5.3): FNT16_RS16860 (WP_143872682.1, 1296 aa)
  N(2)-formyl-N(1)-(5-phospho-beta-D-ribosyl)glycinamide + L-glutamine + ATP + H2O = 2-formamido-N(1)-(5-O-phospho-beta-D-ribosyl)acetamidine + L-glutamate + ADP + phosphate + H(+)
- PurL2, Phosphoribosylformylglycinamidine (FGAM) synthase, glutamine amidotransferase domain (COG0047; EC 6.3.5.3): FNT16_RS16860 (WP_143872682.1, 1296 aa)
  N(2)-formyl-N(1)-(5-phospho-beta-D-ribosyl)glycinamide + L-glutamine + ATP + H2O = 2-formamido-N(1)-(5-O-phospho-beta-D-ribosyl)acetamidine + L-glutamate + ADP + phosphate + H(+)
- PurM, Phosphoribosylaminoimidazole (AIR) synthetase (COG0150; EC 6.3.3.1): FNT16_RS12290 (WP_143871858.1, 346 aa)
  2-formamido-N(1)-(5-O-phospho-beta-D-ribosyl)acetamidine + ATP = 5-amino-1-(5-phospho-beta-D-ribosyl)imidazole + ADP + phosphate + H(+)
- PurK, Phosphoribosylaminoimidazole carboxylase (NCAIR synthetase) (COG0026; EC 6.3.4.18): FNT16_RS13550 (WP_143872075.1, 361 aa)
  5-amino-1-(5-phospho-beta-D-ribosyl)imidazole + hydrogencarbonate + ATP = 5-carboxyamino-1-(5-phospho-D-ribosyl)imidazole + ADP + phosphate + 2 H(+)
- PurE, Phosphoribosylcarboxyaminoimidazole (NCAIR) mutase (COG0041; EC 5.4.99.18): FNT16_RS13555 (WP_143872076.1, 164 aa)
  5-carboxyamino-1-(5-phospho-D-ribosyl)imidazole + H(+) = 5-amino-1-(5-phospho-D-ribosyl)imidazole-4-carboxylate
- PurC, Phosphoribosylaminoimidazole-succinocarboxamide (SAICAR) synthase (COG0152; EC 6.3.2.6): FNT16_RS07455 (WP_143870998.1, 367 aa)
  5-amino-1-(5-phospho-D-ribosyl)imidazole-4-carboxylate + L-aspartate + ATP = (2S)-2-[5-amino-1-(5-phospho-beta-D-ribosyl)imidazole-4-carboxamido]succinate + ADP + phosphate + 2 H(+)
- PurB, Adenylosuccinate lyase (COG0015; EC 4.3.2.2): FNT16_RS00490 (WP_143869704.1, 455 aa)
  (1) N(6)-(1,2-dicarboxyethyl)-AMP = fumarate + AMP. (2) (2S)-2-[5-amino-1-(5-phospho-beta-D-ribosyl)imidazole-4-carboxamido]succinate = 5-amino-1-(5-phospho-beta-D-ribosyl)imidazole-4-carboxamide + fumarate
- PurH, Phosphoribosylaminoimidazolecarboxamide formyltransferase (AICAR transformylase) (COG0138; EC 2.1.2.3): FNT16_RS08670 (WP_143871220.1, 528 aa), FNT16_RS10815 (WP_143871595.1, 1073 aa)
  (6R)-10-formyltetrahydrofolate + 5-amino-1-(5-phospho-beta-D-ribosyl)imidazole-4-carboxamide = 5-formamido-1-(5-phospho-D-ribosyl)imidazole-4-carboxamide + (6S)-5,6,7,8-tetrahydrofolate
- PurA, Adenylosuccinate synthase (COG0104; EC 6.3.4.4): FNT16_RS03965 (WP_143870325.1, 431 aa)
  IMP + L-aspartate + GTP = N(6)-(1,2-dicarboxyethyl)-AMP + GDP + phosphate + 2 H(+)
- GuaB, IMP dehydrogenase/GMP reductase (COG0516; EC 1.1.1.205): FNT16_RS13925 (WP_143872140.1, 489 aa)
  IMP + NAD(+) + H2O = XMP + NADH + H(+)
- GuaA1, GMP synthase, glutamine amidotransferase domain (COG0518; EC 6.3.5.2): FNT16_RS13930 (WP_143872141.1, 525 aa)
  XMP + L-glutamine + ATP + H2O = GMP + L-glutamate + AMP + diphosphate + 2 H(+)
- GuaA2, GMP synthase, PP-ATPase domain/subunit (COG0519; EC 6.3.5.2): FNT16_RS13930 (WP_143872141.1, 525 aa)
  XMP + L-glutamine + ATP + H2O = GMP + L-glutamate + AMP + diphosphate + 2 H(+)
Not found in this genome: PurT (COG0027), PurS (COG1828), PurP (COG1759), PurO (COG3363)
